Organism: Niallia nealsonii. Proteins placed by automatic annotation (unreviewed entries).

Sub-pathway: biotin from 7,8-diaminononanoate
Step 2 of 2: biotin synthase (EC 2.8.1.6). Genes: bioB (CWS01_02225, A0A2N0Z726)
  (4R,5S)-dethiobiotin + (sulfur carrier)-SH + 2 reduced [2Fe-2S]-[ferredoxin] + 2 S-adenosyl-L-methionine = (sulfur carrier)-H + biotin + 2 5'-deoxyadenosine + 2 L-methionine + 2 oxidized [2Fe-2S]-[ferredoxin] [RHEA:22060]

Pathway: biotin biosynthesis (cofactor biosynthesis) in Niallia nealsonii.
